Guanine degradation in Lingula anatina

Class: Purine metabolism. Proteins placed by automatic annotation (unreviewed entries).

Sub-pathway: xanthine from guanine
Step 1 of 1: guanine deaminase (EC 3.5.4.3). Genes: LOC106165419 (A0A1S3IMG2), LOC106172411 (A0A1S3JDS5)
  guanine + H2O + H(+) = xanthine + NH4(+) [RHEA:14665]
